Propanoate metabolism in Lactobacillus sp.
Subsystem of Lactobacillus sp. 7_1_47FAA (Tjmoutinho/Lactobacillus), a genome-scale metabolic model of Lactobacillus sp.. It holds 5 reactions and 6 genes.
The model file names no subsystems; reactions are grouped by the subsystem or pathway that their identifiers have in BiGG, VMH, KEGG or MetaCyc, so a group may be only a fragment of its pathway.

1. Malonyl-CoA:pyruvate carboxytransferase, EC 2.1.3.1
   Pyruvate + Malonyl-CoA <-> Acetyl-CoA + Oxaloacetate  (cytosol)
   Genes: 665945_._3_._peg_._785

2. (S)-2-Methyl-3-oxopropanoyl-CoA:pyruvate carboxyltransferase, EC 2.1.3.1
   Pyruvate + D-methylmalonyl-CoA <-> Oxaloacetate + Propionyl-CoA  (cytosol)
   Genes: 665945_._3_._peg_._785

3. propanoyl-CoA:phosphate propanoyltransferase, EC 2.3.1.-, 2.3.1.222, 2.3.1.8
   Phosphate + Propionyl-CoA <-> CoA + Propionyl phosphate  (cytosol)
   Genes: 665945_._3_._peg_._1044

4. ATP:propanoate phosphotransferase, EC 2.7.2.1, 2.7.2.15
   ATP + Propionate <-> ADP + Propionyl phosphate  (cytosol)
   Genes: 665945_._3_._peg_._1014 or 665945_._3_._peg_._1055

5. 2-Hydroxybutyrate:NAD+ oxidoreductase, EC 1.1.1.27
   NAD + 2-Hydroxybutyrate <-> NADH + H+ + 2-Oxobutyrate  (cytosol)
   Genes: 665945_._3_._peg_._395 or 665945_._3_._peg_._492

Genes: 665945_._3_._peg_._785, 665945_._3_._peg_._1044, 665945_._3_._peg_._1014, 665945_._3_._peg_._1055, 665945_._3_._peg_._395, 665945_._3_._peg_._492